D-gluconate degradation in Metschnikowia bicuspidata

Class: Carbohydrate acid metabolism. Proteins placed by automatic annotation (unreviewed entries).

Member: gluconokinase (EC 2.7.1.12). Genes: METBISCDRAFT_15333 (A0A4P9ZFT9)
  D-gluconate + ATP = 6-phospho-D-gluconate + ADP + H(+) [RHEA:19433]
